One subsystem of EMBL GEMs Flavobacterium crassostreae LPB0076, a genome-scale metabolic model of Flavobacterium crassostreae LPB0076: 40 reactions and 20 genes.
The model file names no subsystems; reactions are grouped by the subsystem or pathway that their identifiers have in BiGG, VMH, KEGG or MetaCyc, so a group may be only a fragment of its pathway.

1. 2 Phosphoglycolate transport inout via proton symport
   H+ [extracellular space] + 2-Phosphoglycolate [extracellular space] <=> 2-Phosphoglycolate [cytosol] + H+ [cytosol]

2. 5 Methylthio D ribose transport inout via proton symport
   5-Methylthio-D-ribose [extracellular space] + H+ [extracellular space] <=> 5-Methylthio-D-ribose [cytosol] + H+ [cytosol]

3. Adenosine transport in via proton symport
   Adenosine [extracellular space] + H+ [extracellular space] => Adenosine [cytosol] + H+ [cytosol]
   Genes: WP_066335738.1

4. L aspartate reversible transport via proton symport
   L-Aspartate [extracellular space] + H+ [extracellular space] <=> L-Aspartate [cytosol] + H+ [cytosol]
   Genes: WP_066335662.1

5. Calcium efflux  via ABC system, EC 3.6.3, 3.6.3.8
   ATP [cytosol] + Calcium [cytosol] + H2O [cytosol] => ADP [cytosol] + H+ [cytosol] + Phosphate [cytosol] + Calcium [extracellular space]
   Genes: WP_070786696.1

6. Citrate transport in via Zn complex
   Citrate [extracellular space] + H+ [extracellular space] + Zinc [extracellular space] => Citrate [cytosol] + H+ [cytosol] + Zinc [cytosol]

7. Cobalt (Co+2) transport via diffusion (extracellular to cytoplasm)
   Co2+ [cytosol] <=> Co2+ [extracellular space]
   Genes: WP_066331390.1

8. Cytosine transport in via proton symport
   Cytosine [extracellular space] + H+ [extracellular space] => Cytosine [cytosol] + H+ [cytosol]

9. Copper export via ATPase, EC 3.6.3.4
   ATP [cytosol] + Cu2+ [cytosol] + H2O [cytosol] => ADP [cytosol] + H+ [cytosol] + Phosphate [cytosol] + Cu2+ [extracellular space]
   Genes: WP_066336071.1 or WP_066336713.1

10. Cytidine transport in via proton symport
   Cytidine [extracellular space] + H+ [extracellular space] => Cytidine [cytosol] + H+ [cytosol]
   Genes: WP_066335738.1

11. D-alanine transport via proton symport
   D-Alanine [extracellular space] + H+ [extracellular space] <=> D-Alanine [cytosol] + H+ [cytosol]
   Genes: WP_066332239.1

12. Dipeptide transport via ABC system  cgly
   ATP [cytosol] + H2O [cytosol] + Cys-Gly [extracellular space] => ADP [cytosol] + Cys-Gly [cytosol] + H+ [cytosol] + Phosphate [cytosol]

13. Iron (II) transport via ABC system
   ATP [cytosol] + H2O [cytosol] + Fe2+ [extracellular space] => ADP [cytosol] + Fe2+ [cytosol] + H+ [cytosol] + Phosphate [cytosol]
   Genes: WP_066332720.1 or WP_066334990.1

14. Fumarate reversible transport via symport
   Fumarate [extracellular space] + H+ [extracellular space] <=> Fumarate [cytosol] + H+ [cytosol]
   Genes: WP_066335662.1

15. Galactitol transport via PEP:Pyr PTS
   Phosphoenolpyruvate [cytosol] + Galactitol [extracellular space] => Galactitol 1-phosphate [cytosol] + Pyruvate [cytosol]

16. L glutamate transport via proton symport  reversible
   L-Glutamate [extracellular space] + H+ [extracellular space] <=> L-Glutamate [cytosol] + H+ [cytosol]
   Genes: WP_066335662.1

17. Na+/glutamate symport
   L-Glutamate [extracellular space] + Sodium [extracellular space] => L-Glutamate [cytosol] + Sodium [cytosol]
   Genes: WP_066335662.1

18. Hexadecanoate transport via proton symport
   H+ [periplasm] + Hexadecanoate (n-C16:0) [periplasm] => H+ [cytosol] + Hexadecanoate (n-C16:0) [cytosol]
   Genes: WP_066332572.1

19. Ydroxyphenylacetate transport in via proton symporter
   H+ [extracellular space] + 4-Hydroxyphenylacetate [extracellular space] <=> H+ [cytosol] + 4-Hydroxyphenylacetate [cytosol]

20. Inosine transport in via proton symport
   H+ [extracellular space] + Inosine [extracellular space] => H+ [cytosol] + Inosine [cytosol]
   Genes: WP_066335738.1

21. Potassium transport via uniport (facilitated diffusion)
   Potassium [extracellular space] => Potassium [cytosol]
   Genes: WP_066331278.1

22. Lactose transport via ABC system (import)
   ATP [cytosol] + H2O [cytosol] + Lactose [extracellular space] => ADP [cytosol] + H+ [cytosol] + Lactose [cytosol] + Phosphate [cytosol]

23. Malate HNa lactate antiporter
   L-Lactate [cytosol] + Sodium [cytosol] + 2 H+ [extracellular space] + L-Malate [extracellular space] => 2 H+ [cytosol] + L-Malate [cytosol] + L-Lactate [extracellular space] + Sodium [extracellular space]
   Genes: WP_066337091.1

24. L malate reversible transport via proton symport
   H+ [extracellular space] + L-Malate [extracellular space] <=> H+ [cytosol] + L-Malate [cytosol]
   Genes: WP_066335662.1

25. Malate transport via diffusion (periplasm to cytosol)
   H+ [periplasm] + L-Malate [periplasm] <=> H+ [cytosol] + L-Malate [cytosol]

26. MALTHPabc
   ATP [cytosol] + H2O [cytosol] + Maltoheptaose [extracellular space] => ADP [cytosol] + H+ [cytosol] + Maltoheptaose [cytosol] + Phosphate [cytosol]

27. Magnesium transport in/out via permease (no H+)
   Magnesium [extracellular space] => Magnesium [cytosol]
   Genes: WP_066331390.1 or WP_066334947.1

28. Manganese transport in via proton symport
   H+ [extracellular space] + Mn2+ [extracellular space] => H+ [cytosol] + Mn2+ [cytosol]
   Genes: WP_066334994.1

29. Sodium proton antiporter (H:NA is 2)
   Sodium [cytosol] + 2 H+ [extracellular space] => 2 H+ [cytosol] + Sodium [extracellular space]
   Genes: WP_066331814.1

30. Nickel transport via ABC system, EC 3.6.3.24
   ATP [cytosol] + H2O [cytosol] + Nickel [extracellular space] => ADP [cytosol] + H+ [cytosol] + Nickel [cytosol] + Phosphate [cytosol]

31. O-antigen unit (O5) translocase
   H+ [periplasm] + Undecaprenyl diphosphate galactose-rhamnose-mannose-abequose-acetyl [cytosol] => H+ [cytosol] + Undecaprenyl diphosphate galactose-rhamnose-mannose-abequose-acetyl [periplasm]

32. O-antigen unit (O5) translocase
   Undecaprenyl diphosphate galactose-rhamnose-mannose-abequose-acetyl [periplasm] => Undecaprenyl diphosphate galactose-rhamnose-mannose-abequose-acetyl [extracellular space]

33. Octadecanoate transport via proton symport
   H+ [periplasm] + Octadecanoate (n-C18:0) [periplasm] => H+ [cytosol] + Octadecanoate (n-C18:0) [cytosol]

34. Octadecenoate transport via proton symport
   H+ [periplasm] + Octadecenoate (n-C18:1) [periplasm] => H+ [cytosol] + Octadecenoate (n-C18:1) [cytosol]

35. PACt2r
   H+ [extracellular space] + Phenylacetic acid [extracellular space] <=> H+ [cytosol] + Phenylacetic acid [cytosol]

36. Phosphate transport via ABC system, EC 3.6.3.27
   ATP [cytosol] + H2O [cytosol] + Phosphate [extracellular space] => ADP [cytosol] + H+ [cytosol] + 2 Phosphate [cytosol]
   Genes: WP_066333363.1 or (WP_066333361.1 and WP_066333363.1 and WP_066333450.1 and WP_078055259.1)

37. Sulfate transport in via proton symport
   H+ [extracellular space] + Sulfate [extracellular space] => H+ [cytosol] + Sulfate [cytosol]
   Genes: WP_066334502.1

38. Sulfur diffusion
   Sulfur [extracellular space] <=> Sulfur [cytosol]
   Genes: none (spontaneous)

39. Sucrose transport via PEP:Pyr PTS
   Phosphoenolpyruvate [cytosol] + Sucrose [extracellular space] => Pyruvate [cytosol] + Sucrose 6-phosphate [cytosol]

40. Thymidine transport in via proton symport
   H+ [extracellular space] + Thymidine [extracellular space] => H+ [cytosol] + Thymidine [cytosol]
   Genes: WP_066335738.1

Genes: WP_066335738.1, WP_066335662.1, WP_070786696.1, WP_066331390.1, WP_066336071.1, WP_066336713.1, WP_066332239.1, WP_066332720.1, WP_066334990.1, WP_066332572.1, WP_066331278.1, WP_066337091.1, WP_066334947.1, WP_066334994.1, WP_066331814.1, WP_066333363.1, WP_066333361.1, WP_066333450.1, WP_078055259.1, WP_066334502.1

Subsystem: Transport